MapMan bin: External stimuli response > damage
Species: Fragaria vesca
Database: MapMan bin assignment (PLAZA 5.0)
Identifier: 26.8
Parent bin: External stimuli response
Child terms with annotated genes: External stimuli response > damage > elicitor peptide precursor (proPEP) (6); External stimuli response > damage > Pep-elicitor peptide receptor kinase (PEPR) (2)

External stimuli response > damage > elicitor peptide precursor (proPEP) (6):
FvH4_1g22200 FvH4_1g22180 FvH4_2g12530 FvH4_2g12520 FvH4_1g22190 FvH4_2g12531

External stimuli response > damage > Pep-elicitor peptide receptor kinase (PEPR) (2):
FvH4_6g37430 FvH4_6g37420
